Organism: Rhodoferax lacus. Proteins placed by automatic annotation (unreviewed entries).

Sub-pathway: protoheme from protoporphyrin-IX
Step 1 of 1: protoporphyrin ferrochelatase (EC 4.98.1.1); coproporphyrin ferrochelatase (EC 4.99.1.9). Genes: hemH (DIC66_00570, A0A3E1RGC3)
  heme b + 2 H(+) = protoporphyrin IX + Fe(2+) [RHEA:22584]
  Fe-coproporphyrin III + 2 H(+) = coproporphyrin III + Fe(2+) [RHEA:49572]

Not placed at a step:
Other members. Genes: DIC66_17950 (A0A3E1R819)

Pathway: protoheme biosynthesis (porphyrin-containing compound metabolism) in Rhodoferax lacus.
